Fatty acid metabolism in Myotis brandtii

Class: Lipid metabolism. Proteins placed by automatic annotation (unreviewed entries).

Member: palmitoyl-CoA hydrolase (EC 3.1.2.2). Genes: D623_10020483 (S7Q3D1)
  hexadecanoyl-CoA + H2O = hexadecanoate + CoA + H(+) [RHEA:16645]
  tetradecanoyl-CoA + H2O = tetradecanoate + CoA + H(+) [RHEA:40119]
  dodecanoyl-CoA + H2O = dodecanoate + CoA + H(+) [RHEA:30135]
  butanoyl-CoA + H2O = butanoate + CoA + H(+) [RHEA:40111]
Member: unspecific monooxygenase (EC 1.14.14.1). Genes: D623_10024891 (S7PYN8)
  an organic molecule + reduced [NADPH--hemoprotein reductase] + O2 = an alcohol + oxidized [NADPH--hemoprotein reductase] + H2O + H(+) [RHEA:17149]
  (5Z,8Z,11Z,14Z,17Z)-eicosapentaenoate + reduced [NADPH--hemoprotein reductase] + O2 = 19-hydroxy-(5Z,8Z,11Z,14Z,17Z)-eicosapentaenoate + oxidized [NADPH--hemoprotein reductase] + H2O + H(+) [RHEA:39787]
  (5Z,8Z,11Z)-eicosatrienoate + reduced [NADPH--hemoprotein reductase] + O2 = 19-hydroxy-(5Z,8Z,11Z)-eicosatrienoate + oxidized [NADPH--hemoprotein reductase] + H2O + H(+) [RHEA:50076]
  dodecanoate + reduced [NADPH--hemoprotein reductase] + O2 = 11-hydroxydodecanoate + oxidized [NADPH--hemoprotein reductase] + H2O + H(+) [RHEA:39751]
  (4Z,7Z,10Z,13Z,16Z,19Z)-docosahexaenoate + reduced [NADPH--hemoprotein reductase] + O2 = 21-hydroxy-(4Z,7Z,10Z,13Z,16Z,19Z)-docosahexaenoate + oxidized [NADPH--hemoprotein reductase] + H2O + H(+) [RHEA:50088]
  tetradecanoate + reduced [NADPH--hemoprotein reductase] + O2 = 13-hydroxytetradecanoate + oxidized [NADPH--hemoprotein reductase] + H2O + H(+) [RHEA:50096]
Member: acetyl-CoA hydrolase (EC 3.1.2.1). Genes: D623_10036001 (S7MEB6)
  butanoyl-CoA + H2O = butanoate + CoA + H(+) [RHEA:40111]
  hexanoyl-CoA + H2O = hexanoate + CoA + H(+) [RHEA:40115]
  acetyl-CoA + H2O = acetate + CoA + H(+) [RHEA:20289]
Other members. Genes: D623_10026374 (S7MWD1)
